Organism: Brassica rapa
Source: MapMan bin assignment (PLAZA 5.0)

Genes assigned to this bin (2):
- BraA01t01349Z
- BraA02t07574Z

MapMan bin: Lipid metabolism > phytosterol biosynthesis > phytosterol C4-demethylation complex > methylsterol monooxygenase component SMO1
Identifier: 5.5.2.1
Parent bin: Lipid metabolism > phytosterol biosynthesis > phytosterol C4-demethylation complex
